Phospholipid metabolism in Pseudovibrio exalbescens

Class: Lipid metabolism. Proteins placed by automatic annotation (unreviewed entries).

Member: acyl phosphate:glycerol-3-phosphate acyltransferase (EC 2.3.1.275). Genes: plsY (A3843_16900, A0A1U7JDR5)
  an acyl phosphate + sn-glycerol 3-phosphate = a 1-acyl-sn-glycero-3-phosphate + phosphate [RHEA:34075]
Member: phosphate acyltransferase (EC 2.3.1.274). Genes: plsX (A3843_13585, A0A1U7JG03)
  a fatty acyl-[ACP] + phosphate = an acyl phosphate + holo-[ACP] [RHEA:42292]
